# Alanine, aspartate and glutamate metabolism - Desulforamulus reducens
KEGG pathway drm00250
Organism: Desulforamulus reducens (Prokaryotes > Bacteria > Clostridia > Desulforamulus)
Derived from the reference map by orthology, which does not show that the pathway is active here.
Class: Metabolism > Amino acid metabolism

[Reactions]
* L-Glutamate <=> Ammonia + 2-Oxoglutarate. L-Glutamate + NADP+ + H2O <=> 2-Oxoglutarate + Ammonia + NADPH + H+ (R00248, EC 1.4.1.13). Catalysed by glutamate synthase (NADPH) large chain: Dred_2805; glutamate synthase (NADPH) small chain: Dred_2969, Dred_1071, Dred_2804.
* L-Glutamine + 2-Oxoglutarate => L-Glutamate. 2 L-Glutamate + NADP+ <=> L-Glutamine + 2-Oxoglutarate + NADPH + H+ (R00114, EC 1.4.1.13). Catalysed by glutamate synthase (NADPH) large chain: Dred_2805; glutamate synthase (NADPH) small chain: Dred_2969, Dred_1071, Dred_2804.
* L-Glutamate => L-Glutamine. ATP + L-Glutamate + Ammonia <=> ADP + Orthophosphate + L-Glutamine (R00253, EC 6.3.1.2). Catalysed by glutamine synthetase: Dred_2806, Dred_2807, Dred_2810.
* L-Glutamine => Ammonia + L-Glutamate. L-Glutamine + H2O <=> L-Glutamate + Ammonia (R00256, EC 3.5.1.2, 6.3.5.5). Catalysed by carbamoyl-phosphate synthase large subunit: Dred_0275, Dred_1684, Dred_2232; carbamoyl-phosphate synthase small subunit: Dred_1683; phosphoribosylformylglycinamidine synthase subunit PurQ / glutaminase: Dred_2367.
* L-Glutamine => Carbamoyl phosphate. 2 ATP + L-Glutamine + HCO3- + H2O <=> 2 ADP + Orthophosphate + L-Glutamate + Carbamoyl phosphate (R00575, EC 6.3.5.5). Catalysed by carbamoyl-phosphate synthase large subunit: Dred_0275, Dred_1684, Dred_2232; carbamoyl-phosphate synthase small subunit: Dred_1683.
* 2-Oxoglutaramate => 2-Oxoglutarate. 2-Oxoglutaramate + H2O <=> 2-Oxoglutarate + Ammonia (R00269, EC 3.5.1.3). Catalysed by omega-amidase: Dred_2191, Dred_2280.
* L-Glutamine => D-Glucosamine 6-phosphate. L-Glutamine + D-Fructose 6-phosphate <=> L-Glutamate + D-Glucosamine 6-phosphate (R00768, EC 2.6.1.16). Catalysed by glutamine---fructose-6-phosphate transaminase (isomerizing): Dred_0295.
* L-Glutamine => 5-Phosphoribosylamine. 5-Phosphoribosylamine + Diphosphate + L-Glutamate <=> L-Glutamine + 5-Phospho-alpha-D-ribose 1-diphosphate + H2O (R01072, EC 2.4.2.14). Catalysed by amidophosphoribosyltransferase: Dred_2365.
* (S)-1-Pyrroline-5-carboxylate <=> L-Glutamate. (S)-1-Pyrroline-5-carboxylate + NAD+ + 2 H2O <=> L-Glutamate + NADH + H+ (R00707, EC 1.2.1.88). Catalysed by 1-pyrroline-5-carboxylate dehydrogenase: Dred_1731.
* (S)-1-Pyrroline-5-carboxylate <=> L-Glutamate. (S)-1-Pyrroline-5-carboxylate + NADP+ + 2 H2O <=> L-Glutamate + NADPH + H+ (R00708, EC 1.2.1.88). Catalysed by 1-pyrroline-5-carboxylate dehydrogenase: Dred_1731.
* Pyruvate => L-Alanine. L-Alanine + NAD+ + H2O <=> Pyruvate + Ammonia + NADH + H+ (R00396, EC 1.4.1.1). Catalysed by alanine dehydrogenase: Dred_2866.
* 2-Oxosuccinamate => Oxaloacetate. 2-Oxosuccinamate + H2O <=> Oxaloacetate + Ammonia (R00348, EC 3.5.1.3). Catalysed by omega-amidase: Dred_2191, Dred_2280.
* L-Aspartate <=> Oxaloacetate. L-Aspartate + 2-Oxoglutarate <=> Oxaloacetate + L-Glutamate (R00355, EC 2.6.1.1). Catalysed by aspartate aminotransferase: Dred_1696; aspartate aminotransferase: Dred_1148.
* L-Aspartate => Oxaloacetate. L-Aspartate + H2O + Oxygen <=> Oxaloacetate + Ammonia + Hydrogen peroxide (R00357, EC 1.4.3.16). Catalysed by L-aspartate oxidase: Dred_0164.
* L-Aspartate <=> L-Asparagine. ATP + L-Aspartate + L-Glutamine + H2O <=> AMP + Diphosphate + L-Asparagine + L-Glutamate (R00578, EC 6.3.5.4). Catalysed by asparagine synthase (glutamine-hydrolysing): Dred_2812.
* L-Aspartate => N6-(1,2-Dicarboxyethyl)-AMP. GTP + IMP + L-Aspartate <=> GDP + Orthophosphate + N6-(1,2-Dicarboxyethyl)-AMP (R01135, EC 6.3.4.4). Catalysed by adenylosuccinate synthase: Dred_3300.
* N6-(1,2-Dicarboxyethyl)-AMP => Fumarate. N6-(1,2-Dicarboxyethyl)-AMP <=> Fumarate + AMP (R01083, EC 4.3.2.2). Catalysed by adenylosuccinate lyase: Dred_2370.
* L-Aspartate => N-Carbamoyl-L-aspartate. Carbamoyl phosphate + L-Aspartate <=> Orthophosphate + N-Carbamoyl-L-aspartate (R01397, EC 2.1.3.2). Catalysed by aspartate carbamoyltransferase catalytic subunit: Dred_1681.
* L-Aspartate => N-(L-Arginino)succinate. ATP + L-Citrulline + L-Aspartate <=> AMP + Diphosphate + N-(L-Arginino)succinate (R01954, EC 6.3.4.5). Catalysed by argininosuccinate synthase: Dred_0277.
* N-(L-Arginino)succinate => Fumarate. N-(L-Arginino)succinate <=> Fumarate + L-Arginine (R01086, EC 4.3.2.1). Catalysed by argininosuccinate lyase: Dred_0278.
